Benzoate degradation - Ectopseudomonas hydrolytica
KEGG pathway phf00362
Organism: Ectopseudomonas hydrolytica (Prokaryotes > Bacteria > other Gammaproteobacteria > Ectopseudomonas)
Projected from a reference pathway through KEGG orthologs, so not all of it need apply to this organism.
Only part of this genome's gene assignments is listed here.
Class: Metabolism > Xenobiotics biodegradation and metabolism

Reactions:
2-Oxo-2,3-dihydrofuran-5-acetate => 3-Oxoadipate. 2-Oxo-2,3-dihydrofuran-5-acetate + H2O <=> 3-Oxoadipate (R02991, EC 3.1.1.24). Catalysed by 3-oxoadipate enol-lactonase: NLY38_06520.
4-Hydroxy-2-oxopentanoate => Acetaldehyde + Pyruvate. Acetaldehyde + Pyruvate <=> 4-Hydroxy-2-oxopentanoate (R00750, EC 4.1.3.39). Catalysed by 4-hydroxy 2-oxovalerate aldolase: dmpG (NLY38_02335).
2-Hydroxymuconate semialdehyde => 2-Hydroxymuconate. 2-Hydroxymuconate semialdehyde + NAD+ + H2O <=> 2-Hydroxymuconate + NADH + H+ (R02762, EC 1.2.1.85). Catalysed by aminomuconate-semialdehyde/2-hydroxymuconate-6-semialdehyde dehydrogenase: NLY38_02320.
2-Carboxy-2,5-dihydro-5-oxofuran-2-acetate <=> 2-Oxo-2,3-dihydrofuran-5-acetate. 2-Carboxy-2,5-dihydro-5-oxofuran-2-acetate <=> 2-Oxo-2,3-dihydrofuran-5-acetate + CO2 (R03470, EC 4.1.1.44). Catalysed by 4-carboxymuconolactone decarboxylase: NLY38_04305.
4-Hydroxybenzoyl-CoA => 4-Hydroxybenzoate. 4-Hydroxybenzoyl-CoA + H2O <=> 4-Hydroxybenzoate + CoA (R01301, EC 3.1.2.23). Catalysed by 4-hydroxybenzoyl-CoA thioesterase: ybgC (NLY38_06405).
3-Hydroxypimeloyl-CoA => 3-Oxopimeloyl-CoA. 3-Hydroxypimeloyl-CoA + NAD+ <=> 3-Oxopimeloyl-CoA + NADH + H+ (R05305, EC 1.1.1.35). Catalysed by 3-hydroxyacyl-CoA dehydrogenase / enoyl-CoA hydratase / 3-hydroxybutyryl-CoA epimerase / enoyl-CoA isomerase: fadB (NLY38_17245).
Crotonoyl-CoA => (S)-3-Hydroxybutanoyl-CoA. (S)-3-Hydroxybutanoyl-CoA <=> Crotonoyl-CoA + H2O (R03026, EC 4.2.1.17). Catalysed by 3-hydroxyacyl-CoA dehydrogenase / enoyl-CoA hydratase / 3-hydroxybutyryl-CoA epimerase / enoyl-CoA isomerase: fadB.
Acetoacetyl-CoA => Acetyl-CoA. 2 Acetyl-CoA <=> CoA + Acetoacetyl-CoA (R00238, EC 2.3.1.9). Catalysed by acetyl-CoA C-acetyltransferase: NLY38_13770.
Glutaconyl-1-CoA => Crotonoyl-CoA. Glutaconyl-1-CoA <=> Crotonoyl-CoA + CO2 (R03028, EC 1.3.8.6, 7.2.4.5). Catalysed by carboxybiotin decarboxylase: NLY38_08465.
